Organism: Rattus norvegicus
EC: 2.7.1.107

Function
Upon cell stimulation converts the second messenger diacylglycerol into phosphatidate, initiating the resynthesis of phosphatidylinositols and attenuating protein kinase C activity.

Reactions catalysed
DG(16:0/16:0/0:0) => PA(16:0/16:0)
DG(16:0/16:0/0:0) + Adenosine triphosphate => PA(16:0/16:0) + Adenosine diphosphate

Enzyme or complex: Diacylglycerol kinase alpha (Dgka, UniProt P51556)